Complex: Predicted complex POLR1H-PZP
Organism: Homo sapiens
Complex Portal accession: CPX-24572

Components:
1. PZP (Pregnancy zone protein, UniProt P20742)
2. POLR1H (DNA-directed RNA polymerase I subunit RPA12, UniProt Q9P1U0)

hu.MAP: huMAP3_03112.1
Evidence: machine learning method evidence used in automatic assertion (ECO:0008004)